# Peroxisome - Thermobacillus composti
KEGG pathway tco04146
Organism: Thermobacillus composti (Prokaryotes > Bacteria > Bacilli > Thermobacillus)
Derived from the reference map by orthology, which does not show that the pathway is active here.
Class: Cellular Processes > Transport and catabolism

Genes:
- Theco_2613: isocitrate dehydrogenase, NADP-dependent, prokaryotic type [K00031; EC 1.1.1.42]
- Theco_0412: isopropylmalate/homocitrate/citramalate synthase [K01640; EC 4.1.3.4]
- Theco_3038: superoxide dismutase [K04564; EC 1.15.1.1]
- Theco_3058: superoxide dismutase [K04564; EC 1.15.1.1]
